Selenocompound metabolism - Bacteroides hominis Tbg-22
KEGG pathway bhom00450
Organism: Bacteroides hominis Tbg-22
The steps and any description are KEGG's general ones. This genome's genes are matched to them by orthology.
Only part of this genome's gene assignments is listed here.
Class: Metabolism > Metabolism of other amino acids

Reactions
- Selenate => Adenylyl selenate. ATP + Selenate <=> Diphosphate + Adenylyl selenate (R04929, EC 2.7.7.4). Catalysed by sulfate adenylyltransferase subunit 2: cysD (OXB14_010465).
